EMBL GEMs Mycobacterium parascrofulaceum ATCC BAA 614: Pentose phosphate pathway
Organism: Mycobacterium parascrofulaceum ATCC BAA 614
11 reactions and 11 genes.
The model file names no subsystems; reactions are grouped by the subsystem or pathway that their identifiers have in BiGG, VMH, KEGG or MetaCyc, so a group may be only a fragment of its pathway.

- Sedoheptulose 1,7-bisphosphate <-> Dihydroxyacetone phosphate + D-Erythrose 4-phosphate in the cytosol. Sedoheptulose 1,7-bisphosphate D-glyceraldehyde-3-phosphate-lyase (EC 4.1.2.13), encoded by WP_007167064.1.
- Glyceraldehyde 3-phosphate + Sedoheptulose 7-phosphate <-> D-Erythrose 4-phosphate + D-Fructose 6-phosphate in the cytosol. Transaldolase (EC 2.2.1.2), encoded by WP_007171873.1.
- D-Erythrose 4-phosphate + D-Xylulose 5-phosphate <-> D-Fructose 6-phosphate + Glyceraldehyde 3-phosphate in the cytosol. Transketolase (EC 2.2.1.1), encoded by WP_007171872.1.
- Alpha-D-Ribose 5-phosphate + D-Xylulose 5-phosphate <-> Glyceraldehyde 3-phosphate + Sedoheptulose 7-phosphate in the cytosol. Transketolase (EC 2.2.1.1), encoded by WP_007171872.1.
- D-Glucose 6-phosphate + NADP+ <-> 6-phospho-D-glucono-1,5-lactone + H+ + NADPH in the cytosol. Glucose 6-phosphate dehydrogenase (EC 1.1.1.49), encoded by WP_007169026.1 or WP_007170209.1 or WP_007171874.1.
- 6-phospho-D-glucono-1,5-lactone + H2O -> 6-Phospho-D-gluconate + H+ in the cytosol. 6-phosphogluconolactonase (EC 3.1.1.31), encoded by WP_007171876.1.
- 6-Phospho-D-gluconate + NADP+ -> CO2 + NADPH + D-Ribulose 5-phosphate in the cytosol. Phosphogluconate dehydrogenase (EC 1.1.1.44), encoded by WP_007169027.1 or WP_007170025.1.
- D-Ribulose 5-phosphate <-> D-Xylulose 5-phosphate in the cytosol. Ribulose 5-phosphate 3-epimerase (EC 5.1.3.1), encoded by WP_085981740.1.
- Alpha-D-Ribose 5-phosphate <-> D-Ribulose 5-phosphate in the cytosol. Ribose-5-phosphate isomerase (EC 5.3.1.6), encoded by WP_007169484.1.
- D-Glucose 6-phosphate <-> Beta D glucose 6 phosphate in the cytosol. Glucose 6 phosphate isomerase (EC 5.3.1.9), no gene assigned.
- NADP+ + Beta D glucose 6 phosphate -> 6-phospho-D-glucono-1,5-lactone + H+ + NADPH in the cytosol. Beta-D-Glucose-6-phosphate NADP+ 1-oxoreductase (EC 1.1.1.49), encoded by WP_007170209.1.

Genes: WP_007167064.1, WP_007170209.1, WP_007169026.1, WP_007171874.1, WP_007169027.1, WP_007170025.1, WP_007171876.1, WP_085981740.1, WP_007169484.1, WP_007171873.1, WP_007171872.1